# DNA replication - Amylolactobacillus amylophilus
KEGG pathway lah03030
Organism: Amylolactobacillus amylophilus (Prokaryotes > Bacteria > Bacilli > Amylolactobacillus)
Genes are placed on KEGG's reference pathway by orthology. The organism may not use every step.
Class: Genetic Information Processing > Replication and repair

[Genes]
  LA20533_06885: exonuclease [K02342; EC 2.7.7.7]
  LA20533_07810: hypothetical protein [K02337; EC 2.7.7.7]
  polC (LA20533_00385): PolC-type DNA polymerase III [K03763; EC 2.7.7.7]
  LA20533_01815: DNA polymerase III subunit gamma/tau [K02343; EC 2.7.7.7]
  LA20533_01785: hypothetical protein [K02341; EC 2.7.7.7]
  LA20533_07700: DNA polymerase III subunit delta [K02340; EC 2.7.7.7]
  LA20533_04135: DNA polymerase III subunit beta [K02338; EC 2.7.7.7]
  LA20533_04080: replicative DNA helicase [K02314; EC 5.6.2.3]
  LA20533_00080: DNA primase [K02316; EC 2.7.7.101]
  LA20533_08260: DNA primase [K02316; EC 2.7.7.101]
  LA20533_04105: single-stranded DNA-binding protein [K03111]
  LA20533_03655: hypothetical protein [K03469; EC 3.1.26.4]
  LA20533_08060: hypothetical protein [K03469; EC 3.1.26.4]
  LA20533_07950: ribonuclease HII [K03470; EC 3.1.26.4]
  LA20533_01065: DNA polymerase I [K02335; EC 2.7.7.7]
  LA20533_06180: DNA ligase (NAD(+)) LigA [K01972; EC 6.5.1.2]
